FMN biosynthesis in Microbacterium pseudoresistens

Class: Cofactor biosynthesis. Proteins placed by automatic annotation (unreviewed entries).

Sub-pathway: FMN from riboflavin (ATP route)
Step 1 of 1: riboflavin kinase (EC 2.7.1.26); FAD synthase (EC 2.7.7.2). Genes: BKA02_002159 (A0A7Y9JPX0)
  riboflavin + ATP = FMN + ADP + H(+) [RHEA:14357]
  FMN + ATP + H(+) = FAD + diphosphate [RHEA:17237]
